Acetoin degradation in Actinosynnema pretiosum

Class: Ketone degradation. Proteins placed by automatic annotation (unreviewed entries).

Other members. Genes: CNX65_07290 (A0A290Z2D0)
